Protein lipoylation via exogenous pathway in Anaerotruncus colihominis

Class: Protein modification. Proteins placed by automatic annotation (unreviewed entries).

Sub-pathway: protein N(6)-(lipoyl)lysine from lipoate
Step 1 of 2: lipoate--protein ligase (EC 6.3.1.20). Genes: D0435_12275 (A0A845QQX2)
  L-lysyl-[lipoyl-carrier protein] + (R)-lipoate + ATP = N(6)-[(R)-lipoyl]-L-lysyl-[lipoyl-carrier protein] + AMP + diphosphate + H(+) [RHEA:49288]
